Organism: Sphagnum fallax
Source: SfallaxCyc enzyme list, placed on PMN pathways by enzyme name (computationally predicted pathway/genome database)

Reactions in order:
1. glycine + a [glycine-cleavage complex H protein] N6-[(R)-lipoyl]-L-lysine + H+ <=> a [glycine-cleavage complex H protein] N6-aminomethyldihydrolipoyl-L-lysine + CO2 (EC 1.4.4.2)
   enzyme: glycine decarboxylase, encoded by Sphfalx19G087000
   follows step 3
2. a [glycine-cleavage complex H protein] N6-aminomethyldihydrolipoyl-L-lysine + a tetrahydrofolate <=> a [glycine-cleavage complex H protein] N6-dihydrolipoyl-L-lysine + a 5,10-methylenetetrahydrofolate + ammonium (EC 2.1.2.10)
   enzyme: aminomethyltransferase, encoded by Sphfalx17G004900, Sphfalx08G151200, Sphfalx19G012900
3. a [glycine-cleavage complex H protein] N6-dihydrolipoyl-L-lysine + NAD+ <=> a [glycine-cleavage complex H protein] N6-[(R)-lipoyl]-L-lysine + NADH + H+ (EC 1.8.1.4)
   no enzyme is linked to this step in the database

Genes (4): Sphfalx19G087000, Sphfalx17G004900, Sphfalx08G151200, Sphfalx19G012900

The pathway described above is: glycine cleavage

Identifier: GLYCLEAV-PWY
Synonyms: glycine cleavage system; glycine decarboxylase complex; gcv system; glycine cleavage complex
Pathway class: Glycine Degradation
Evidence in the reference record: experimental

Summary (from the reference record of this pathway):
General Background 2-oxo acid dehydrogenase complexes convert 2-oxo acids to the corresponding acyl-CoA derivatives and produce NADH and CO2 in an irreversible reaction. Five members of this family are known at present, including the pyruvate dehydrogenase complex (PDHC), the 2-oxoglutarate dehydrogenase complex (OGDHC), the branched-chain α-keto acid dehydrogenase complex (BCDHC), the glycine cleavage complex (GDHC - this pathway), and the acetoin dehydrogenase complex (ADHC). They all function at strategic points in (usually aerobic) catabolic pathways and are subject to stringent control [PMID 9655933]. With the exception of GDHC, the 2-oxo acid dehydrogenase complexes share a common structure. They consist of three main components, namely a 2-oxo acid dehydrogenase (E1), a dihydrolipoamide acyltransferase (E2), and dihydrolipoamide dehydrogenase (E3). In Gram-positive bacteria and mitochondria, the E1 component is a heterodimer composed of two subunits, while in Gram-negative bacteria it is made of a single type of subunit. In all cases described so far, many copies of each subunit assemble to form the full complex. For example, the Escherichia coli K-12 pyruvate dehydrogenase comprises 24, 24, and 12 units of the E1, E2, and E3 components, respectively. The core of the complex is made of either 24 (Gram-negative bacteria) or 60 (mitochondria) E2 units, which contain the lipoyl active site in the form of lipoyllysine, as well as binding sites for the other two subunits. E1, which contains a thiamine diphosphate cofactor, catalyzes the binding of the 2-oxo acid to the lipoyl group of E2, which then transfers an acyl group (the nature of the acyl group depends on the particular enzyme) to coenzyme A, forming an acyl-CoA. During this transfer, the lipoyl group is reduced to dihydrolipoyl. E3 then transfers the protons to NAD, forming NADH and restoring the dihydrolipoyllysine group back to lipoyllysine. Cryoelectron microscopy of PDHC from Geobacillus stearothermophilus [PMID 12411477] and ox kidney [PMID 11752427] has revealed that the E2 inner core is surrounded by an outer shell of E1 and E3 components, with the lipoyl domains confined to the annular space between them where they must make successive journeys between the three types of active sites (E1-E3), which are physically far apart [PMID 12795594]. About This Pathway In eukaryotes the mitochondrial glycine cleavage complex (glycine decarboxylase complex) is a loosely-associated multienzyme complex that catalyzes the oxidative cleavage of glycine to carbon dioxide, ammonia, and a methylene group, in a multistep reaction (in [PMID 15791207]). The methylene group, carried by 5,10-methylenetetrahydropteroyl mono-L-glutamate, enters cellular one-carbon metabolism. In mammals, it is the primary pathway for glycine catabolism [PMID 6402507]. The glycine cleavage complex is composed of four different proteins: the P-protein (EC 1.4.4.2, glycine dehydrogenase (aminomethyl-transferring)); the T-protein (EC 2.1.2.10, aminomethyltransferase); the L-protein (EC 1.8.1.4, dihydrolipoyl dehydrogenase); and the H-protein (lipoyl-carrier protein, a non-enzyme that contains a lipoyl group that interacts successively with the three other components of the complex during the enzymatic reactions. The L-protein (also known as the E3 component) also participates in the pyruvate decarboxylation to acetyl CoA, the 2-oxoglutarate decarboxylation to succinyl-CoA, and the 2-oxoisovalerate decarboxylation to isobutanoyl-CoA multienzyme systems. In plants, this complex is known as the glycine decarboxylase complex and functions in photorespiration. Its components from the mitochondria of Pisum sativum (pea) leaf have been extensively studied [PMID 3080433] and reviewed in [PMID 11286922]. In vertebrates, the components of the glycine cleavage complex from Gallus gallus (chicken) have been well studied [PMID 1993704, 1526969, 1993703]. The glycine cleavage complex is also present in bacteria as shown here for the Escherichia coli glycine cleavage system [PMID 11495998]. In addition, components of the glycine cleavage complex have been characterized in archaea including the T-protein from Pyrococcus horikoshii [PMID 15272174] and the L-protein from halophilic archaebacteria [PMID 6426463, 8655478] (although the role of the L-protein in glycine metabolism in halophiles is unclear [PMID 8655478]). In yeast, studies have been done on the regulation of genes encoding components of the glycine cleavage complex [PMID 12702322]. In humans, non-ketotic hyperglycinemia results from deficiency-causing mutations in the genes encoding P-protein, or T-protein. This autosomal recessively inherited disorder results in accumulation of large amounts of glycine in body fluids such as plasma and cerebrospinal fluid, causing severe neurological symptoms [PMID 16450403] and in [PMID 16051266]. Mutations in gene DLD that encodes L-protein can result in lipoamide dehydrogenase deficiency, a disease with multiple physiological symptoms and significant morbidity [PMID 9934985]. Crystal structures of the components of the glycine cleavage complex have been determined from plant, animal, and bacterial sources. References include: P-protein [PMID 15791207], T-protein [PMID 15272174, 16051266], L-protein [PMID 10806386], and H-protein [PMID 10806386]. The reactions of the glycine cleavage complex are reversible, and also provide a route for glycine biosynthesis (see MetaCyc pathway glycine biosynthesis II).
